Pyrroloquinoline quinone biosynthesis in Aureimonas fodinaquatilis

Class: Cofactor biosynthesis. Proteins placed by automatic annotation (unreviewed entries).

Member: pyrroloquinoline-quinone synthase (EC 1.3.3.11). Genes: pqqC (FPY71_04130, A0A5B0DZS4)
  6-(2-amino-2-carboxyethyl)-7,8-dioxo-1,2,3,4,7,8-hexahydroquinoline-2,4-dicarboxylate + 3 O2 = pyrroloquinoline quinone + 2 H2O2 + 2 H2O + H(+) [RHEA:10692]
Member: PqqA peptide cyclase (EC 1.21.98.4). Genes: pqqE (FPY71_04140, A0A5B0E0V2)
  [PQQ precursor protein] + S-adenosyl-L-methionine = E-Y cross-linked-[PQQ precursor protein] + 5'-deoxyadenosine + L-methionine + H(+) [RHEA:56836]
Other members. Genes: pqqB (FPY71_04125, A0A5B0E0W5), pqqA (FPY71_04120, A0A5B0E222), pqqD (FPY71_04135, A0A5B0E2E7)
